L-valine degradation in Rhizophagus clarus

Class: Amino-acid degradation. Proteins placed by automatic annotation (unreviewed entries).

Member: 3-hydroxyisobutyrate dehydrogenase (EC 1.1.1.31). Genes: RclHR1_16790002 (A0A2Z6QXB9)
  3-hydroxy-2-methylpropanoate + NAD(+) = 2-methyl-3-oxopropanoate + NADH + H(+) [RHEA:17681]
